Pathway: Biosynthesis of various siderophores - Thalassospira lucentensis
KEGG pathway tlu00975
Organism: Thalassospira lucentensis (Prokaryotes > Bacteria > Alphaproteobacteria > Thalassospira)
Projected from a reference pathway through KEGG orthologs, so not all of it need apply to this organism.
Class: Metabolism > Biosynthesis of other secondary metabolites

Reactions:
2-[(2-Aminoethylcarbamoyl)methyl]-2-hydroxybutanedioate => 2-[(L-Alanin-3-ylcarbamoyl)methyl]-3-(2-aminoethylcarbamoyl)-2-hydroxypropanoate. ATP + 2-[(2-Aminoethylcarbamoyl)methyl]-2-hydroxybutanedioate + L-2,3-Diaminopropanoate <=> AMP + Diphosphate + 2-[(L-Alanin-3-ylcarbamoyl)methyl]-3-(2-aminoethylcarbamoyl)-2-hydroxypropanoate (R12311, EC 6.3.2.55). Catalysed by 2-[(L-alanin-3-ylcarbamoyl)methyl]-3-(2-aminoethylcarbamoyl)-2-hydroxypropanoate/diaminobutyryl-citryl-ethanolamine synthase: R1T41_01910.
Links L-Aspartate 4-semialdehyde and L-2,4-Diaminobutanoate. L-Glutamate + L-Aspartate 4-semialdehyde <=> 2-Oxoglutarate + L-2,4-Diaminobutanoate (R06977, EC 2.6.1.76). Catalysed by diaminobutyrate-2-oxoglutarate transaminase: R1T41_01900, ectB (R1T41_18380).

Other genes on the map:
R1T41_01920: IucA/IucC family protein [K23375; EC 6.3.2.56, 6.3.2.-]
R1T41_01895: IucA/IucC family protein [K28704; EC 6.3.2.-]
